# Glycolysis / Gluconeogenesis - Linepithema humile (Argentine ant)
KEGG pathway lhu00010
Organism: Linepithema humile (Argentine ant) (Eukaryotes > Animals > Insects > Hymenoptera)
The steps and any description are KEGG's general ones. This genome's genes are matched to them by orthology.
Class: Metabolism > Carbohydrate metabolism

[Glycolysis (Embden-Meyerhof pathway), glucose => pyruvate (module M00001, complete in this genome)]
1) alpha-D-Glucose => alpha-D-Glucose 6-phosphate. ATP + alpha-D-Glucose <=> ADP + alpha-D-Glucose 6-phosphate (R01786, EC 2.7.1.1). Catalysed by hexokinase: Hex-A (105670888), 105671942. Alternatively: alpha-D-Glucose + ADP <=> alpha-D-Glucose 6-phosphate + AMP (R09085, EC 2.7.1.147). Catalysed by ADP-dependent glucokinase: 105674879.
2) alpha-D-Glucose 6-phosphate <=> D-Fructose 6-phosphate (R13199, EC 5.3.1.9). Catalysed by glucose-6-phosphate isomerase: Pgi (105669444).
3) D-Fructose 6-phosphate => D-Fructose 1,6-bisphosphate. ATP + D-Fructose 6-phosphate <=> ADP + D-Fructose 1,6-bisphosphate (R00756, EC 2.7.1.11). Catalysed by 6-phosphofructokinase 1: Pfk (105669537).
4) D-Fructose 1,6-bisphosphate <=> Glycerone phosphate + D-Glyceraldehyde 3-phosphate (R01068, EC 4.1.2.13). Catalysed by fructose-bisphosphate aldolase, class I: 105673577, Ald1 (105673579).
5) Glycerone phosphate <=> D-Glyceraldehyde 3-phosphate. D-Glyceraldehyde 3-phosphate <=> Glycerone phosphate (R01015, EC 5.3.1.1). Catalysed by triosephosphate isomerase (TIM): Tpi (105671233).
6) D-Glyceraldehyde 3-phosphate <=> 3-Phospho-D-glyceroyl phosphate. D-Glyceraldehyde 3-phosphate + Orthophosphate + NAD+ <=> 3-Phospho-D-glyceroyl phosphate + NADH + H+ (R01061, EC 1.2.1.12). Catalysed by glyceraldehyde 3-phosphate dehydrogenase (phosphorylating): 105675968, 105675989.
7) 3-Phospho-D-glyceroyl phosphate <=> 3-Phospho-D-glycerate. ATP + 3-Phospho-D-glycerate <=> ADP + 3-Phospho-D-glyceroyl phosphate (R01512, EC 2.7.2.3). Catalysed by phosphoglycerate kinase: Pgk (105678590).
8) 3-Phospho-D-glycerate <=> 2-Phospho-D-glycerate. 2-Phospho-D-glycerate <=> 3-Phospho-D-glycerate (R01518, EC 5.4.2.11). Catalysed by 2,3-bisphosphoglycerate-dependent phosphoglycerate mutase: Pglym78 (105672453).
9) 2-Phospho-D-glycerate <=> Phosphoenolpyruvate. 2-Phospho-D-glycerate <=> Phosphoenolpyruvate + H2O (R00658, EC 4.2.1.11). Catalysed by enolase 1/2/3: Eno (105672653), 105679546.
10) Phosphoenolpyruvate => Pyruvate. ATP + Pyruvate <=> ADP + Phosphoenolpyruvate (R00200, EC 2.7.1.40). Catalysed by pyruvate kinase: 105673966.

[Gluconeogenesis, oxaloacetate => fructose-6P (module M00003, complete in this genome)]
1) Oxaloacetate => Phosphoenolpyruvate. GTP + Oxaloacetate <=> GDP + Phosphoenolpyruvate + CO2 (R00431, EC 4.1.1.32). Catalysed by phosphoenolpyruvate carboxykinase (GTP): 105667920. Alternatively: ITP + Oxaloacetate <=> IDP + Phosphoenolpyruvate + CO2 (R00726, EC 4.1.1.32). Catalysed by phosphoenolpyruvate carboxykinase (GTP): 105667920.
2) Phosphoenolpyruvate <=> 2-Phospho-D-glycerate. Reaction R00658 (Eno, 105679546), as in step 9 of module M00001.
3) 2-Phospho-D-glycerate <=> 3-Phospho-D-glycerate. Reaction R01518 (Pglym78), as in step 8 of module M00001.
4) 3-Phospho-D-glycerate <=> 3-Phospho-D-glyceroyl phosphate. Reaction R01512 (Pgk), as in step 7 of module M00001.
5) 3-Phospho-D-glyceroyl phosphate <=> D-Glyceraldehyde 3-phosphate. Reaction R01061 (105675968, 105675989), as in step 6 of module M00001.
6) D-Glyceraldehyde 3-phosphate <=> Glycerone phosphate. Reaction R01015 (Tpi), as in step 5 of module M00001.
7) Glycerone phosphate + D-Glyceraldehyde 3-phosphate <=> D-Fructose 1,6-bisphosphate. Reaction R01068 (105673577, Ald1), as in step 4 of module M00001.
8) D-Fructose 1,6-bisphosphate => D-Fructose 6-phosphate. D-Fructose 1,6-bisphosphate + H2O <=> D-Fructose 6-phosphate + Orthophosphate (R00762, EC 3.1.3.11). Catalysed by fructose-1,6-bisphosphatase I: fbp (105671994).

[Pyruvate oxidation, pyruvate => acetyl-CoA (module M00307, complete in this genome)]
1) Pyruvate + Thiamin diphosphate => 2-(alpha-Hydroxyethyl)thiamine diphosphate. Pyruvate + Thiamin diphosphate <=> 2-(alpha-Hydroxyethyl)thiamine diphosphate + CO2 (R00014, EC 1.2.4.1). Catalysed by pyruvate dehydrogenase E1 component subunit alpha: 105667497, 105679856; pyruvate dehydrogenase E1 component subunit beta: 105674247, Pdhb (105675422).
2) 2-(alpha-Hydroxyethyl)thiamine diphosphate + Enzyme N6-(lipoyl)lysine <=> [Dihydrolipoyllysine-residue acetyltransferase] S-acetyldihydrolipoyllysine + Thiamin diphosphate (R03270, EC 1.2.4.1). Catalysed by pyruvate dehydrogenase E1 component subunit alpha: 105667497, 105679856; pyruvate dehydrogenase E1 component subunit beta: 105674247, Pdhb.
3) [Dihydrolipoyllysine-residue acetyltransferase] S-acetyldihydrolipoyllysine <=> Acetyl-CoA + Enzyme N6-(dihydrolipoyl)lysine. Acetyl-CoA + Enzyme N6-(dihydrolipoyl)lysine <=> CoA + [Dihydrolipoyllysine-residue acetyltransferase] S-acetyldihydrolipoyllysine (R02569, EC 2.3.1.12). Catalysed by pyruvate dehydrogenase E2 component (dihydrolipoyllysine-residue acetyltransferase): muc (105669637), 105674260.
  Alternative to steps 1-3: Pyruvate => Acetyl-CoA. Pyruvate + CoA + NAD+ <=> Acetyl-CoA + CO2 + NADH + H+ (R00209, EC 1.2.1.104). Catalysed by pyruvate dehydrogenase E1 component subunit alpha: 105667497, 105679856; pyruvate dehydrogenase E1 component subunit beta: 105674247, Pdhb; dihydrolipoyl dehydrogenase: 105667640; pyruvate dehydrogenase E2 component (dihydrolipoyllysine-residue acetyltransferase): muc, 105674260.
4) Enzyme N6-(dihydrolipoyl)lysine <=> Enzyme N6-(lipoyl)lysine. Enzyme N6-(dihydrolipoyl)lysine + NAD+ <=> Enzyme N6-(lipoyl)lysine + NADH + H+ (R07618, EC 1.8.1.4). Catalysed by dihydrolipoyl dehydrogenase: 105667640.

[Further reactions]
  alpha-D-Glucose <=> beta-D-Glucose (R01602, EC 5.1.3.3). Catalysed by aldose 1-epimerase: 105674600.
  beta-D-Glucose => beta-D-Glucose 6-phosphate. ATP + beta-D-Glucose <=> ADP + beta-D-Glucose 6-phosphate (R01600, EC 2.7.1.1). Catalysed by hexokinase: Hex-A, 105671942.
  beta-D-Glucose <=> beta-D-Glucose 6-phosphate. beta-D-Glucose + ADP <=> beta-D-Glucose 6-phosphate + AMP (R09086, EC 2.7.1.147). Catalysed by ADP-dependent glucokinase: 105674879.
  alpha-D-Glucose 6-phosphate <=> beta-D-Glucose 6-phosphate (R02739, EC 5.1.3.15, 5.3.1.9). Catalysed by glucose-6-phosphate 1-epimerase: 105679056; glucose-6-phosphate isomerase: Pgi.
  alpha-D-Glucose 6-phosphate <=> beta-D-Fructose 6-phosphate (R02740, EC 5.3.1.9). Catalysed by glucose-6-phosphate isomerase: Pgi.
  2,3-Bisphospho-D-glycerate => 2-Phospho-D-glycerate. 2,3-Bisphospho-D-glycerate + H2O <=> 2-Phospho-D-glycerate + Orthophosphate (R09532, EC 3.1.3.80). Catalysed by multiple inositol-polyphosphate phosphatase / 2,3-bisphosphoglycerate 3-phosphatase: Mipp2 (105673955), 105676795.
  Acetate => Acetyl-CoA. ATP + Acetate + CoA <=> AMP + Diphosphate + Acetyl-CoA (R00235, EC 6.2.1.1). Catalysed by acetyl-CoA synthetase: AcCoAS (105679545).
  Acetaldehyde <=> Acetate. Acetaldehyde + NAD+ + H2O <=> Acetate + NADH + H+ (R00710, EC 1.2.1.3). Catalysed by aldehyde dehydrogenase (NAD+): Aldh (105671548), 105674482; aldehyde dehydrogenase family 7 member A1: Aldh7A1 (105668398).
  (S)-Lactate <=> Pyruvate. (S)-Lactate + NAD+ <=> Pyruvate + NADH + H+ (R00703, EC 1.1.1.27). Catalysed by L-lactate dehydrogenase: Ldh (105676839), 105676882.
  Ethanol <=> Acetaldehyde. Ethanol + NADP+ <=> Acetaldehyde + NADPH + H+ (R00746, EC 1.1.1.2). Catalysed by alcohol dehydrogenase (NADP+): 105676508, 105676518.
  Ethanol <=> Acetaldehyde. Ethanol + NAD+ <=> Acetaldehyde + NADH + H+ (R00754, EC 1.1.1.1). Catalysed by S-(hydroxymethyl)glutathione dehydrogenase / alcohol dehydrogenase: Fdh (105673697).
  D-Glucose 1-phosphate <=> alpha-D-Glucose 6-phosphate (R00959, EC 5.4.2.2). Catalysed by phosphoglucomutase: Pgm1 (105673351); phosphoglucomutase / phosphopentomutase: Pgm2a (105673545).

[Modules complete in this genome]
  Glycolysis, core module involving three-carbon compounds (M00002)
  Gluconeogenesis, oxaloacetate => fructose-6P (M00003)
  Glycolysis (Embden-Meyerhof pathway), glucose => pyruvate (M00001)
  Pyruvate oxidation, pyruvate => acetyl-CoA (M00307)
